Organism: Phialophora macrospora. Proteins placed by automatic annotation (unreviewed entries).

Sub-pathway: CDP-diacylglycerol from sn-glycerol 3-phosphate
Step 3 of 3: phosphatidate cytidylyltransferase (EC 2.7.7.41). Genes: PV04_10558 (A0A0D2F398)
  a 1,2-diacyl-sn-glycero-3-phosphate + CTP + H(+) = a CDP-1,2-diacyl-sn-glycerol + diphosphate [RHEA:16229]

Not placed at a step:
Other members. Genes: PV04_08360 (A0A0D2G224)

Pathway: CDP-diacylglycerol biosynthesis (phospholipid metabolism) in Phialophora macrospora.
